Organism: Methylovirgula ligni BW863, genome GCF_004135935.1 (Alphaproteobacteria); 8 of 11 orthologous groups of one pathway present.

- Gdh, Glucose 1-dehydrogenase (COG1063; EC 1.1.1.47): CWB41_RS09995 (WP_115836854.1, 345 aa)
  (1) D-glucose + NADP(+) = D-glucono-1,5-lactone + NADPH + H(+). (2) D-glucose + NAD(+) = D-glucono-1,5-lactone + NADH + H(+)
- Gld, Glucose 1-dehydrogenase (COG2303; EC 1.1.5.9): CWB41_RS13230 (WP_115837472.1, 541 aa)
  a quinone + D-glucose = D-glucono-1,5-lactone + a quinol
- Gnl, Gluconolactonase (COG3386; EC 3.1.1.17): CWB41_RS04355 (WP_245411153.1, 324 aa)
  D-glucono-1,5-lactone + H2O = D-gluconate + H(+)
- Gad, Gluconate dehydratase (COG4948; EC 4.2.1.39): CWB41_RS09790 (WP_115836893.1, 327 aa)
  D-gluconate = 2-dehydro-3-deoxy-D-gluconate + H2O
- CutA, Glyceraldehyde dehydrogenase large chain (COG1529; EC 1.2.99.8): CWB41_RS06995 (WP_115834954.1, 814 aa), CWB41_RS07810 (WP_115834814.1, 718 aa)
  D-glyceraldehyde + A + H2O = (R)-glycerate + AH2 + H(+)
- CutB, Glyceraldehyde dehydrogenase medium chain (COG1319; EC 1.2.99.8): CWB41_RS07005 (WP_115834952.1, 290 aa)
  D-glyceraldehyde + A + H2O = (R)-glycerate + AH2 + H(+)
- CutC, Glyceraldehyde dehydrogenase small chain (COG2080; EC 1.2.99.8): CWB41_RS07000 (WP_115834953.1, 166 aa), CWB41_RS07815 (WP_115834813.1, 150 aa)
  D-glyceraldehyde + A + H2O = (R)-glycerate + AH2 + H(+)
- GckA, Glycerate 2-kinase (COG2379; EC 2.7.1.165): CWB41_RS14465 (WP_115836268.1, 426 aa)
  (R)-glycerate + ATP = (2R)-2-phosphoglycerate + ADP + H(+)
Not found in this genome: GntK (COG3265), GntF (COG1070), GarK (COG1929)

Pathway or system: Non-phosphorylated Entner-Doudoroff pathway.
